Organism: Chitinimonas taiwanensis DSM 18899. Proteins placed by automatic annotation (unreviewed entries).

Other members. Genes: lspA (SAMN02745887_02370, A0A1K2HKR4)

Pathway: lipoprotein biosynthesis (signal peptide cleavage) (protein modification) in Chitinimonas taiwanensis DSM 18899.
